# Cationic antimicrobial peptide (CAMP) resistance - Streptomyces sp. NL15-2K
KEGG pathway kbu01503
Organism: Streptomyces sp. NL15-2K (Prokaryotes > Bacteria > Actinomycetota > Streptomyces)
Genes are placed on KEGG's reference pathway by orthology. The organism may not use every step.
Class: Human Diseases > Drug resistance: antimicrobial

## Genes
- Q4V64_14640: N-acetylmuramoyl-L-alanine amidase [K01448; EC 3.5.1.28]
- Q4V64_25945: peptidylprolyl isomerase [K03767; EC 5.2.1.8]
